D-alanine biosynthesis in Aquimarina aggregata

Class: Amino-acid biosynthesis. Proteins placed by automatic annotation (unreviewed entries).

Sub-pathway: D-alanine from L-alanine
Step 1 of 1: alanine racemase (EC 5.1.1.1). Genes: AWE51_08485 (A0A162ZAV0)
  L-alanine = D-alanine [RHEA:20249]
